Subunit: PKD1
Organism: Homo sapiens

Predicted complexes listed under this subunit:
EDN3, PKD1 [hu.MAP3]
AGRN, EDN3, PKD1, CTBS [hu.MAP3]